Pyridoxine 5'-phosphate biosynthesis in Streptomyces luteolifulvus

Class: Cofactor biosynthesis. Proteins placed by automatic annotation (unreviewed entries).

Sub-pathway: pyridoxine 5'-phosphate from D-erythrose 4-phosphate
Step 3 of 5: phosphoserine transaminase (EC 2.6.1.52). Genes: serC (F7R91_13195, A0A6H9V295)
  4-(phosphooxy)-L-threonine + 2-oxoglutarate = (R)-3-hydroxy-2-oxo-4-phosphooxybutanoate + L-glutamate [RHEA:16573]
  O-phospho-L-serine + 2-oxoglutarate = 3-phosphooxypyruvate + L-glutamate [RHEA:14329]
